Protein modification > phosphorylation > protein aspartate phosphatase superfamily > FCP phosphatase families > subcluster G phosphatase
Oropetium thomaeum, MapMan bin assignment (PLAZA 5.0)

Identifier: 18.4.26.1.4
Parent bin: Protein modification > phosphorylation > protein aspartate phosphatase superfamily > FCP phosphatase families

Genes assigned to this bin (2):
- Ot_Chr3_g12597
- Ot_Chr5_g03536
